L-histidine biosynthesis in Rudaeicoccus suwonensis

Class: Amino-acid biosynthesis. Proteins placed by automatic annotation (unreviewed entries).

Sub-pathway: L-histidine from 5-phospho-alpha-D-ribose 1-diphosphate
Step 1 of 9: ATP phosphoribosyltransferase (EC 2.4.2.17). Genes: hisG (BKA23_1361, A0A561EAC0)
  1-(5-phospho-beta-D-ribosyl)-ATP + diphosphate = 5-phospho-alpha-D-ribose 1-diphosphate + ATP [RHEA:18473]
Step 2 of 9: phosphoribosyl-ATP diphosphatase (EC 3.6.1.31). Genes: hisE (BKA23_1360, A0A561EAA0)
  1-(5-phospho-beta-D-ribosyl)-ATP + H2O = 1-(5-phospho-beta-D-ribosyl)-5'-AMP + diphosphate + H(+) [RHEA:22828]
Step 3 of 9: phosphoribosyl-AMP cyclohydrolase (EC 3.5.4.19); phosphoribosyl-ATP diphosphatase (EC 3.6.1.31). Genes: hisI (BKA23_1367, A0A561EAB5)
  1-(5-phospho-beta-D-ribosyl)-5'-AMP + H2O = 1-(5-phospho-beta-D-ribosyl)-5-[(5-phospho-beta-D-ribosylamino)methylideneamino]imidazole-4-carboxamide [RHEA:20049]
  1-(5-phospho-beta-D-ribosyl)-ATP + H2O = 1-(5-phospho-beta-D-ribosyl)-5'-AMP + diphosphate + H(+) [RHEA:22828]
Step 4 of 9: 1-(5-phosphoribosyl)-5-[(5-phosphoribosylamino)methylideneamino]imidazole-4-carboxamide isomerase (EC 5.3.1.16). Genes: hisA (BKA23_1256, A0A561EA05)
  1-(5-phospho-beta-D-ribosyl)-5-[(5-phospho-beta-D-ribosylamino)methylideneamino]imidazole-4-carboxamide = 5-[(5-phospho-1-deoxy-D-ribulos-1-ylimino)methylamino]-1-(5-phospho-beta-D-ribosyl)imidazole-4-carboxamide [RHEA:15469]
Step 5 of 9: imidazole glycerol-phosphate synthase (EC 4.3.2.10). Genes: hisF (BKA23_1364, A0A561EAB6)
  5-[(5-phospho-1-deoxy-D-ribulos-1-ylimino)methylamino]-1-(5-phospho-beta-D-ribosyl)imidazole-4-carboxamide + L-glutamine = D-erythro-1-(imidazol-4-yl)glycerol 3-phosphate + 5-amino-1-(5-phospho-beta-D-ribosyl)imidazole-4-carboxamide + L-glutamate + H(+) [RHEA:24793]
Step 5 of 9: imidazole glycerol-phosphate synthase (EC 4.3.2.10); glutaminase (EC 3.5.1.2). Genes: hisH (BKA23_1255, A0A561EA30)
  5-[(5-phospho-1-deoxy-D-ribulos-1-ylimino)methylamino]-1-(5-phospho-beta-D-ribosyl)imidazole-4-carboxamide + L-glutamine = D-erythro-1-(imidazol-4-yl)glycerol 3-phosphate + 5-amino-1-(5-phospho-beta-D-ribosyl)imidazole-4-carboxamide + L-glutamate + H(+) [RHEA:24793]
  L-glutamine + H2O = L-glutamate + NH4(+) [RHEA:15889]
Step 6 of 9: imidazoleglycerol-phosphate dehydratase (EC 4.2.1.19). Genes: hisB (BKA23_1253, A0A561EA06)
  D-erythro-1-(imidazol-4-yl)glycerol 3-phosphate = 3-(imidazol-4-yl)-2-oxopropyl phosphate + H2O [RHEA:11040]
Step 7 of 9: histidinol-phosphate transaminase (EC 2.6.1.9). Genes: hisC (BKA23_1252, A0A561EA00)
  L-histidinol phosphate + 2-oxoglutarate = 3-(imidazol-4-yl)-2-oxopropyl phosphate + L-glutamate [RHEA:23744]
Step 8 of 9: histidinol-phosphatase (EC 3.1.3.15). Genes: BKA23_3147 (A0A561E1G1)
  L-histidinol phosphate + H2O = L-histidinol + phosphate [RHEA:14465]
Step 9 of 9: histidinol dehydrogenase (EC 1.1.1.23). Genes: hisD (BKA23_1251, A0A561E9Z3)
  L-histidinol + 2 NAD(+) + H2O = L-histidine + 2 NADH + 3 H(+) [RHEA:20641]
